EMBL GEMs Lampropedia hyalina DSM 16112: Tyrosine, Tryptophan, and Phenylalanine Metabolism
Organism: Lampropedia hyalina DSM 16112
20 reactions and 22 genes.
The model file names no subsystems; reactions are grouped by the subsystem or pathway that their identifiers have in BiGG, VMH, KEGG or MetaCyc, so a group may be only a fragment of its pathway.

1. 3-deoxy-D-arabino-heptulosonate 7-phosphate synthetase (DDPA), EC 2.5.1.54
   D-Erythrose 4-phosphate + H2O + Phosphoenolpyruvate => 2-Dehydro-3-deoxy-D-arabino-heptonate 7-phosphate + Phosphate  (cytosol)
   Genes: WP_073356925.1

2. 3-dehydroquinate synthase (DHQS), EC 4.2.3.4
   2-Dehydro-3-deoxy-D-arabino-heptonate 7-phosphate => 3-Dehydroquinate + Phosphate  (cytosol)
   Genes: WP_073355110.1

3. 3-dehydroquinate dehydratase, irreversible (DHQTi), EC 4.2.1.10
   3-Dehydroquinate => 3-Dehydroshikimate + H2O  (cytosol)
   Genes: WP_073356548.1

4. Shikimate dehydrogenase (SHK3Dr), EC 1.1.1.282
   3-Dehydroshikimate + H+ + NADPH <=> NADP+ + Shikimate  (cytosol)
   Genes: WP_073357122.1

5. Shikimate kinase (SHKK), EC 2.7.1.71
   ATP + Shikimate => ADP + H+ + Shikimate 5-phosphate  (cytosol)
   Genes: WP_073354815.1

6. 3-phosphoshikimate 1-carboxyvinyltransferase (PSCVT), EC 2.5.1.19
   Phosphoenolpyruvate + Shikimate 5-phosphate <=> 5-O-(1-Carboxyvinyl)-3-phosphoshikimate + Phosphate  (cytosol)
   Genes: WP_073356698.1 or WP_073356699.1

7. Chorismate synthase (CHORS), EC 4.2.3.5
   5-O-(1-Carboxyvinyl)-3-phosphoshikimate => Chorismate + Phosphate  (cytosol)
   Genes: WP_073355107.1

8. Anthranilate synthase (ANS), EC 4.1.3.27
   Chorismate + L-Glutamine => Anthranilate + L-Glutamate + H+ + Pyruvate  (cytosol)
   Genes: WP_073353528.1 and WP_073355865.1

9. Anthranilate phosphoribosyltransferase (ANPRT), EC 2.4.2.18
   Anthranilate + 5-Phospho-alpha-D-ribose 1-diphosphate => Diphosphate + N-(5-Phospho-D-ribosyl)anthranilate  (cytosol)
   Genes: WP_073353326.1 or WP_073354266.1

10. Phosphoribosylanthranilate isomerase (irreversible) (PRAIi), EC 5.3.1.24
   N-(5-Phospho-D-ribosyl)anthranilate => 1-(2-Carboxyphenylamino)-1-deoxy-D-ribulose 5-phosphate  (cytosol)
   Genes: WP_073354578.1

11. Indole-3-glycerol-phosphate synthase (IGPS), EC 4.1.1.48
   1-(2-Carboxyphenylamino)-1-deoxy-D-ribulose 5-phosphate + H+ => C'-(3-Indolyl)-glycerol 3-phosphate + CO2 + H2O  (cytosol)
   Genes: WP_073354263.1

12. Tryptophan synthase (indoleglycerol phosphate) (TRPS1), EC 4.2.1.20
   C'-(3-Indolyl)-glycerol 3-phosphate + L-Serine => Glyceraldehyde 3-phosphate + H2O + L-Tryptophan  (cytosol)
   Genes: WP_073354581.1 or (WP_073354580.1 and WP_073354581.1)

13. Tryptophan synthase (indoleglycerol phosphate) (TRPS3), EC 4.2.1.20
   C'-(3-Indolyl)-glycerol 3-phosphate => Glyceraldehyde 3-phosphate + Indole  (cytosol)
   Genes: WP_073354581.1

14. Tryptophan synthase (indole) (TRPS2), EC 4.2.1.20
   Indole + L-Serine => H2O + L-Tryptophan  (cytosol)
   Genes: WP_073354580.1 or WP_073356006.1

15. Phenylalanine transaminase (PHETA1), EC 2.6.1.9
   2-Oxoglutarate + L-Phenylalanine <=> L-Glutamate + Phenylpyruvate  (cytosol)
   Genes: WP_073353767.1 or WP_073355481.1 or WP_073355956.1 or WP_073356361.1

16. Tyrosine transaminase (TYRTA), EC 2.6.1.1, 2.6.1.5, 2.6.1.57
   2-Oxoglutarate + L-Tyrosine <=> 3-(4-Hydroxyphenyl)pyruvate + L-Glutamate  (cytosol)
   Genes: WP_073353767.1 or WP_073355481.1 or WP_073355956.1

17. Chorismate mutase (CHORM), EC 5.4.99.5
   Chorismate => Prephenate  (cytosol)
   Genes: WP_073356700.1

18. Prephenate dehydrogenase (PPND), EC 1.3.1.12
   NAD+ + Prephenate => 3-(4-Hydroxyphenyl)pyruvate + CO2 + NADH  (cytosol)
   Genes: WP_073356699.1

19. Prephenate dehydratase (PPNDH), EC 4.2.1.91
   H+ + Prephenate => CO2 + H2O + Phenylpyruvate  (cytosol)
   Genes: WP_073356700.1

20. Indole 3 pyruvate decarboxylase (INDPYRD), EC 4.1.1.74
   H+ + Indolepyruvate <=> CO2 + Indole 3 acetaldehyde  (cytosol)

Genes: WP_073353326.1, WP_073354266.1, WP_073353528.1, WP_073355865.1, WP_073356700.1, WP_073355107.1, WP_073356925.1, WP_073355110.1, WP_073356548.1, WP_073354263.1, WP_073353767.1, WP_073355481.1, WP_073355956.1, WP_073356361.1, WP_073356699.1, WP_073354578.1, WP_073356698.1, WP_073357122.1, WP_073354815.1, WP_073354581.1, WP_073354580.1, WP_073356006.1